A KEGG organism pathway
Organism: Paraglaciecola sp. T6c (Prokaryotes > Bacteria > other Gammaproteobacteria > Paraglaciecola)
Genes are placed on KEGG's reference pathway by orthology. The organism may not use every step.

## Reaction sequence 1
Step 1: L-Serine <=> O-Acetyl-L-serine. L-Serine + Acetyl-CoA <=> O-Acetyl-L-serine + CoA (R00586, EC 2.3.1.30). Catalysed by serine O-acetyltransferase: Patl_1236, Patl_4078.
Step 2: O-Acetyl-L-serine + Hydrogen sulfide => L-Cysteine. O-Acetyl-L-serine + Hydrogen sulfide <=> L-Cysteine + Acetate (R00897, EC 2.5.1.47). Catalysed by cysteine synthase: Patl_1882, Patl_2517, Patl_0400.

## Reaction sequence 2 (genes listed for only part of it)
Step 1: L-Aspartate => 4-Phospho-L-aspartate. ATP + L-Aspartate <=> ADP + 4-Phospho-L-aspartate (R00480, EC 2.7.2.4). Catalysed by aspartate kinase: Patl_3425; bifunctional aspartokinase / homoserine dehydrogenase 1: Patl_3580.
Step 2: 4-Phospho-L-aspartate => L-Aspartate 4-semialdehyde. L-Aspartate 4-semialdehyde + Orthophosphate + NADP+ <=> 4-Phospho-L-aspartate + NADPH + H+ (R02291, EC 1.2.1.11). Catalysed by aspartate-semialdehyde dehydrogenase: Patl_3363.
Step 3: L-Aspartate 4-semialdehyde <=> L-Homoserine. L-Homoserine + NAD+ <=> L-Aspartate 4-semialdehyde + NADH + H+ (R01773, EC 1.1.1.3). Catalysed by bifunctional aspartokinase / homoserine dehydrogenase 1: Patl_3580. Alternatively: L-Homoserine + NADP+ <=> L-Aspartate 4-semialdehyde + NADPH + H+ (R01775, EC 1.1.1.3). Catalysed by bifunctional aspartokinase / homoserine dehydrogenase 1: Patl_3580.
Step 4: L-Homoserine <=> O-Succinyl-L-homoserine. Succinyl-CoA + L-Homoserine <=> CoA + O-Succinyl-L-homoserine (R01777, EC 2.3.1.46). Catalysed by homoserine O-acetyltransferase/O-succinyltransferase: Patl_1978; homoserine O-succinyltransferase/O-acetyltransferase: Patl_3021.
Step 5: O-Succinyl-L-homoserine => L-Cystathionine. Reaction R03260. No gene is listed for this step.
Step 6: From the product of step 3: L-Homoserine => O-Phospho-L-homoserine. ATP + L-Homoserine <=> ADP + O-Phospho-L-homoserine (R01771, EC 2.7.1.39). Catalysed by homoserine kinase: Patl_3579.
Step 7: O-Phospho-L-homoserine => L-Cystathionine. Reaction R13363. No gene is listed for this step.
Step 8: L-Cystathionine => L-Homocysteine. L-Cystathionine + H2O <=> L-Homocysteine + Ammonia + Pyruvate (R01286, EC 4.4.1.13). Catalysed by cysteine-S-conjugate beta-lyase: Patl_3628.
Step 9: L-Homocysteine => L-Methionine. 5-Methyltetrahydropteroyltri-L-glutamate + L-Homocysteine <=> Tetrahydropteroyltri-L-glutamate + L-Methionine (R04405, EC 2.1.1.14). Catalysed by 5-methyltetrahydropteroyltriglutamate--homocysteine methyltransferase: Patl_0921.

## Reaction sequence 3 (genes listed for only part of it)
Step 1: L-Methionine => S-Adenosyl-L-methionine. Orthophosphate + Diphosphate + S-Adenosyl-L-methionine <=> ATP + L-Methionine + H2O (R00177, EC 2.5.1.6). Catalysed by S-adenosylmethionine synthetase: Patl_3331.
Step 2: S-Adenosyl-L-methionine => S-Adenosyl-L-homocysteine. S-Adenosyl-L-methionine + DNA cytosine <=> S-Adenosyl-L-homocysteine + 5-Methylcytosine in DNA (R04858, EC 2.1.1.37). Catalysed by DNA (cytosine-5)-methyltransferase 1: Patl_0727, Patl_4096.
Step 3: S-Adenosyl-L-homocysteine => L-Homocysteine. Reaction R00192. No gene is listed for this step.
Step 4: L-Serine + L-Homocysteine => L-Cystathionine. Reaction R01290. No gene is listed for this step.

## Further reactions
5'-Methylthioadenosine => 5-Methylthio-D-ribose. 5'-Methylthioadenosine + H2O <=> Adenine + 5-Methylthio-D-ribose (R01401, EC 3.2.2.9). Catalysed by adenosylhomocysteine nucleosidase: Patl_0518, Patl_0549.
5'-Methylthioadenosine => S-Methyl-5-thio-D-ribose 1-phosphate. 5'-Methylthioadenosine + Orthophosphate <=> Adenine + S-Methyl-5-thio-D-ribose 1-phosphate (R01402, EC 2.4.2.28). Catalysed by purine-nucleoside/S-methyl-5'-thioadenosine phosphorylase / adenosine deaminase: Patl_1336.
S-Adenosyl-L-homocysteine => S-Ribosyl-L-homocysteine. S-Adenosyl-L-homocysteine + H2O <=> S-Ribosyl-L-homocysteine + Adenine (R00194, EC 3.2.2.9). Catalysed by adenosylhomocysteine nucleosidase: Patl_0518, Patl_0549.
Methanethiol => L-Methionine. O-Acetyl-L-homoserine + Methanethiol <=> L-Methionine + Acetate (R00651, EC 2.5.1.49). Catalysed by O-acetylhomoserine (thiol)-lyase: Patl_0616, Patl_3406, Patl_4021.
S-Adenosyl-L-methionine => N-Acyl-L-homoserine lactone + 5'-Methylthioadenosine. Acyl-[acyl-carrier protein] + S-Adenosyl-L-methionine <=> Acyl-carrier protein + 5'-Methylthioadenosine + N-Acyl-L-homoserine lactone (R08940, EC 2.3.1.184). Catalysed by acyl homoserine lactone synthase: Patl_0361.
L-Homoserine => O-Acetyl-L-homoserine. Acetyl-CoA + L-Homoserine <=> CoA + O-Acetyl-L-homoserine (R01776, EC 2.3.1.31). Catalysed by homoserine O-acetyltransferase/O-succinyltransferase: Patl_1978; homoserine O-succinyltransferase/O-acetyltransferase: Patl_3021.
O-Acetyl-L-homoserine => L-Homocysteine. O-Acetyl-L-homoserine + Hydrogen sulfide <=> L-Homocysteine + Acetate (R01287, EC 2.5.1.49). Catalysed by O-acetylhomoserine (thiol)-lyase: Patl_0616, Patl_3406, Patl_4021.
O-Acetyl-L-homoserine => L-Homocysteine. O-Acetyl-L-homoserine + Thiosulfate + Thioredoxin + H+ <=> L-Homocysteine + Sulfite + Thioredoxin disulfide + Acetate (R02026). Catalysed by O-acetylhomoserine (thiol)-lyase: Patl_0616, Patl_3406, Patl_4021.
2-Oxobutanoate <=> (S)-2-Aminobutanoate. (S)-2-Aminobutanoate + 2-Oxoglutarate <=> 2-Oxobutanoate + L-Glutamate (R10991, EC 2.6.1.42). Catalysed by branched-chain amino acid aminotransferase: Patl_2886.
(S)-2-Aminobutanoate => gamma-L-Glutamyl-L-2-aminobutyrate. ATP + L-Glutamate + (S)-2-Aminobutanoate <=> ADP + Orthophosphate + gamma-L-Glutamyl-L-2-aminobutyrate (R10993, EC 6.3.2.2). Catalysed by glutamate---cysteine ligase: Patl_1366.
L-Cysteine <=> Pyruvate. L-Cysteine + H2O <=> Hydrogen sulfide + Pyruvate + Ammonia (R00782, EC 4.4.1.13, 4.4.1.28). Catalysed by cysteine-S-conjugate beta-lyase: Patl_3628; L-cysteine desulfidase: Patl_0400.
3-Sulfino-L-alanine => 3-Sulfinylpyruvate. 3-Sulfino-L-alanine + 2-Oxoglutarate <=> 3-Sulfinylpyruvate + L-Glutamate (R02619, EC 2.6.1.1). Catalysed by aspartate aminotransferase: Patl_4016.
Mercaptopyruvate => Pyruvate. Mercaptopyruvate + Thioredoxin <=> Hydrogen sulfide + Pyruvate + Thioredoxin disulfide (R03105, EC 2.8.1.2). Catalysed by thiosulfate/3-mercaptopyruvate sulfurtransferase: Patl_2221.
L-Cysteine <=> Mercaptopyruvate. L-Cysteine + 2-Oxoglutarate <=> Mercaptopyruvate + Glutamate (R00896, EC 2.6.1.1). Catalysed by aspartate aminotransferase: Patl_4016.
L-Cysteate <=> 3-Sulfopyruvate. L-Cysteate + 2-Oxoglutarate <=> 3-Sulfopyruvate + L-Glutamate (R02433, EC 2.6.1.1). Catalysed by aspartate aminotransferase: Patl_4016.
L-Cysteate => HSO3- + Pyruvate. L-Cysteate + H2O <=> Pyruvate + HSO3- + Ammonia (R07634, EC 4.4.1.25). Catalysed by L-cysteate sulfo-lyase: Patl_2666.
D-Cysteine => Pyruvate. D-Cysteine + H2O <=> Hydrogen sulfide + Ammonia + Pyruvate (R01874, EC 4.4.1.15). Catalysed by D-cysteine desulfhydrase: Patl_1784.
L-Cystine => Thiocysteine. L-Cystine + H2O <=> Pyruvate + Ammonia + Thiocysteine (R02408, EC 4.4.1.13). Catalysed by cysteine-S-conjugate beta-lyase: Patl_3628.
L-Serine => Dehydroalanine. L-Serine <=> Dehydroalanine + H2O (R00590, EC 4.3.1.17). Catalysed by L-serine dehydratase: Patl_1625.
O-Phospho-L-serine <=> 3-Phosphonooxypyruvate. O-Phospho-L-serine + 2-Oxoglutarate <=> 3-Phosphonooxypyruvate + L-Glutamate (R04173, EC 2.6.1.52). Catalysed by phosphoserine aminotransferase: Patl_2469.
3-Phosphonooxypyruvate <=> 3-Phospho-D-glycerate. 3-Phospho-D-glycerate + NAD+ <=> 3-Phosphonooxypyruvate + NADH + H+ (R01513, EC 1.1.1.95). Catalysed by D-3-phosphoglycerate dehydrogenase / 2-oxoglutarate reductase: Patl_1156.
O-Phospho-L-serine => L-Cysteine. O-Phospho-L-serine + Hydrogen sulfide <=> L-Cysteine + Orthophosphate (R07274, EC 2.5.1.47). Catalysed by cysteine synthase: Patl_1882, Patl_2517, Patl_0400.
L-Methionine S-oxide => L-Methionine. L-Methionine + Thioredoxin disulfide + H2O <=> L-Methionine S-oxide + Thioredoxin (R02025, EC 1.8.4.14). Catalysed by L-methionine (R)-S-oxide reductase: Patl_1990.
(2R)-3-Sulfolactate <=> 3-Sulfopyruvate. (2R)-3-Sulfolactate + NAD+ <=> 3-Sulfopyruvate + NADH + H+ (R07136, EC 1.1.1.37). Catalysed by malate dehydrogenase: Patl_0539.
D-Cysteate + H2O <=> Pyruvate + HSO3- + Ammonia (R13759). Catalysed by L-cysteate sulfo-lyase: Patl_2666.

Name of this pathway: Cysteine and methionine metabolism - Paraglaciecola sp. T6c
KEGG pathway pat00270
Class: Metabolism > Amino acid metabolism

## Modules complete in this genome
Cysteine biosynthesis, serine => cysteine (M00021)
